ecModel_batch_improved (Yeast-Species-GEMs, ec_Zygosaccharomyces_rouxii_GEM): Fatty acid biosynthesis
Organism: Zygosaccharomyces rouxii
55 reactions and 7 genes.

1. acetyl-Coa carboxylase (r_0108), EC 6.3.4.14, 6.4.1.2
   acetyl-CoA + ATP + bicarbonate => ADP + H+ + malonyl-CoA + phosphate  (mitochondrion)
   Genes: C5DVR9_ZYGRC

2. acetyl-CoA carboxylase, reaction (r_0109), EC 6.3.4.14
   acetyl-CoA + ATP + bicarbonate => ADP + H+ + malonyl-CoA + phosphate  (cytoplasm)
   Genes: C5DXL1_ZYGRC and C5DVR9_ZYGRC

3. fatty-acyl-CoA synthase (n-C16:0CoA) (No1) (r_2140No1)
   acetyl-CoA + 21 H+ + 7 malonyl-CoA + 14 NADPH + 1.9444e-05 prot_C5DS17 + 1.9444e-05 prot_C5E4P6 => 7 CO2 + 7 CoA + 7 H2O + 14 NADP(+) + palmitoyl-CoA  (cytoplasm)
   Genes: C5DS17_ZYGRC and C5E4P6_ZYGRC

4. fatty-acyl-CoA synthase (n-C18:0CoA) (No1) (r_2141No1)
   acetyl-CoA + 24 H+ + 8 malonyl-CoA + 16 NADPH + 2.2222e-05 prot_C5DS17 + 2.2222e-05 prot_C5E4P6 => 8 CO2 + 8 CoA + 8 H2O + 16 NADP(+) + stearoyl-CoA  (cytoplasm)
   Genes: C5DS17_ZYGRC and C5E4P6_ZYGRC

5. 3-oxoacyl-ACP reductase (3-hydroxybutanoyl-ACP) (r_2145), EC 1.1.1.100
   H+ + NADPH + acetoacetyl-ACP => NADP(+) + 3-hydroxybutanoyl-ACP  (mitochondrion)
   Genes: C5E4J9_ZYGRC

6. 3-oxoacyl-ACP reductase (3-hydroxyhexanoyl-ACP) (r_2146), EC 1.1.1.100
   H+ + NADPH + 3-oxo-hexanoyl-ACP => NADP(+) + 3-hydroxyhexanoyl-ACP  (mitochondrion)
   Genes: C5E4J9_ZYGRC

7. 3-oxoacyl-ACP reductase (3-hydroxyoctanoyl-ACP) (r_2147), EC 1.1.1.100
   H+ + NADPH + 3-oxo-octanoyl-ACP => NADP(+) + 3-hydroxyoctanoyl-ACP  (mitochondrion)
   Genes: C5E4J9_ZYGRC

8. fatty-acid--CoA ligase (decanoate) (r_0399), EC 6.2.1.3
   ATP + CoA + decanoate => AMP + decanoyl-CoA + diphosphate  (peroxisome)
   Genes: C5DWJ0_ZYGRC

9. fatty-acid--CoA ligase (decanoate) (reversible) (r_0399_REV), EC 6.2.1.3
   AMP + decanoyl-CoA + diphosphate => ATP + CoA + decanoate  (peroxisome)
   Genes: C5DWJ0_ZYGRC

10. fatty-acid--CoA ligase (dodecanoate) (r_0400), EC 6.2.1.3
   ATP + CoA + laurate => AMP + diphosphate + lauroyl-CoA  (peroxisome)
   Genes: C5DWJ0_ZYGRC

11. fatty-acid--CoA ligase (dodecanoate) (reversible) (r_0400_REV), EC 6.2.1.3
   AMP + diphosphate + lauroyl-CoA => ATP + CoA + laurate  (peroxisome)
   Genes: C5DWJ0_ZYGRC

12. fatty-acid--CoA ligase (hexadecanoate) (r_0402), EC 6.2.1.3
   ATP + CoA + palmitate => AMP + diphosphate + palmitoyl-CoA  (peroxisome)
   Genes: C5DWJ0_ZYGRC

13. fatty-acid--CoA ligase (hexadecanoate) (reversible) (r_0402_REV), EC 6.2.1.3
   AMP + diphosphate + palmitoyl-CoA => ATP + CoA + palmitate  (peroxisome)
   Genes: C5DWJ0_ZYGRC

14. fatty-acid--CoA ligase (octanoate) (r_0410), EC 6.2.1.3
   ATP + CoA + octanoate => AMP + diphosphate + octanoyl-CoA  (peroxisome)
   Genes: C5DWJ0_ZYGRC

15. fatty-acid--CoA ligase (octanoate) (reversible) (r_0410_REV), EC 6.2.1.3
   AMP + diphosphate + octanoyl-CoA => ATP + CoA + octanoate  (peroxisome)
   Genes: C5DWJ0_ZYGRC

16. fatty-acid--CoA ligase (tetradecanoate) (r_0412), EC 6.2.1.3
   ATP + CoA + myristate => AMP + diphosphate + myristoyl-CoA  (peroxisome)
   Genes: C5DWJ0_ZYGRC

17. fatty-acid--CoA ligase (tetradecanoate) (reversible) (r_0412_REV), EC 6.2.1.3
   AMP + diphosphate + myristoyl-CoA => ATP + CoA + myristate  (peroxisome)
   Genes: C5DWJ0_ZYGRC

18. fatty-acid--CoA ligase (dodecanoate), ER membrane (r_2194), EC 6.2.1.3
   CoA + ATP + laurate => lauroyl-CoA + AMP + diphosphate  (endoplasmic reticulum membrane)
   Genes: C5DYF9_ZYGRC

19. fatty-acid--CoA ligase (dodecanoate), ER membrane (reversible) (r_2194_REV), EC 6.2.1.3
   lauroyl-CoA + AMP + diphosphate => CoA + ATP + laurate  (endoplasmic reticulum membrane)
   Genes: C5DYF9_ZYGRC

20. fatty-acid--CoA ligase (tetradecanoate), ER membrane (r_2195), EC 6.2.1.3
   CoA + ATP + myristate => myristoyl-CoA + AMP + diphosphate  (endoplasmic reticulum membrane)
   Genes: C5DYF9_ZYGRC

21. fatty-acid--CoA ligase (tetradecanoate), ER membrane (reversible) (r_2195_REV), EC 6.2.1.3
   myristoyl-CoA + AMP + diphosphate => CoA + ATP + myristate  (endoplasmic reticulum membrane)
   Genes: C5DYF9_ZYGRC

22. fatty-acid--CoA ligase (hexadecanoate), ER membrane (r_2196), EC 6.2.1.3
   CoA + ATP + palmitate => palmitoyl-CoA + AMP + diphosphate  (endoplasmic reticulum membrane)
   Genes: C5DYF9_ZYGRC

23. fatty-acid--CoA ligase (hexadecanoate), ER membrane (reversible) (r_2196_REV), EC 6.2.1.3
   palmitoyl-CoA + AMP + diphosphate => CoA + ATP + palmitate  (endoplasmic reticulum membrane)
   Genes: C5DYF9_ZYGRC

24. fatty-acid--CoA ligase (hexadecenoate), ER membrane (r_2197), EC 6.2.1.3
   CoA + ATP + palmitoleate => palmitoleoyl-CoA(4-) + AMP + diphosphate  (endoplasmic reticulum membrane)
   Genes: C5DYF9_ZYGRC

25. fatty-acid--CoA ligase (hexadecenoate), ER membrane (reversible) (r_2197_REV), EC 6.2.1.3
   palmitoleoyl-CoA(4-) + AMP + diphosphate => CoA + ATP + palmitoleate  (endoplasmic reticulum membrane)
   Genes: C5DYF9_ZYGRC

26. fatty-acid--CoA ligase (octadecanoate), ER membrane (r_2198), EC 6.2.1.3
   CoA + ATP + stearate => stearoyl-CoA + AMP + diphosphate  (endoplasmic reticulum membrane)
   Genes: C5DYF9_ZYGRC

27. fatty-acid--CoA ligase (octadecanoate), ER membrane (reversible) (r_2198_REV), EC 6.2.1.3
   stearoyl-CoA + AMP + diphosphate => CoA + ATP + stearate  (endoplasmic reticulum membrane)
   Genes: C5DYF9_ZYGRC

28. fatty-acid--CoA ligase (octadecenoate), ER membrane (r_2199), EC 6.2.1.3
   CoA + ATP + oleate => oleoyl-CoA + AMP + diphosphate  (endoplasmic reticulum membrane)
   Genes: C5DYF9_ZYGRC

29. fatty-acid--CoA ligase (octadecenoate), ER membrane (reversible) (r_2199_REV), EC 6.2.1.3
   oleoyl-CoA + AMP + diphosphate => CoA + ATP + oleate  (endoplasmic reticulum membrane)
   Genes: C5DYF9_ZYGRC

30. fatty-acid--CoA ligase (dodecanoate), lipid particle (r_2200), EC 6.2.1.3
   CoA + ATP + laurate => diphosphate + AMP + lauroyl-CoA  (lipid particle)
   Genes: C5DYF9_ZYGRC

31. fatty-acid--CoA ligase (dodecanoate), lipid particle (reversible) (r_2200_REV), EC 6.2.1.3
   diphosphate + AMP + lauroyl-CoA => CoA + ATP + laurate  (lipid particle)
   Genes: C5DYF9_ZYGRC

32. fatty-acid--CoA ligase (tetradecanoate), lipid particle (r_2201), EC 6.2.1.3
   CoA + ATP + myristate => diphosphate + AMP + myristoyl-CoA  (lipid particle)
   Genes: C5DYF9_ZYGRC

33. fatty-acid--CoA ligase (tetradecanoate), lipid particle (reversible) (r_2201_REV), EC 6.2.1.3
   diphosphate + AMP + myristoyl-CoA => CoA + ATP + myristate  (lipid particle)
   Genes: C5DYF9_ZYGRC

34. fatty-acid--CoA ligase (hexadecanoate), lipid particle (r_2202), EC 6.2.1.3
   CoA + ATP + palmitate => diphosphate + AMP + palmitoyl-CoA  (lipid particle)
   Genes: C5DYF9_ZYGRC

35. fatty-acid--CoA ligase (hexadecanoate), lipid particle (reversible) (r_2202_REV), EC 6.2.1.3
   diphosphate + AMP + palmitoyl-CoA => CoA + ATP + palmitate  (lipid particle)
   Genes: C5DYF9_ZYGRC

36. fatty-acid--CoA ligase (hexadecenoate), lipid particle (r_2203), EC 6.2.1.3
   CoA + ATP + palmitoleate => diphosphate + AMP + palmitoleoyl-CoA(4-)  (lipid particle)
   Genes: C5DYF9_ZYGRC

37. fatty-acid--CoA ligase (hexadecenoate), lipid particle (reversible) (r_2203_REV), EC 6.2.1.3
   diphosphate + AMP + palmitoleoyl-CoA(4-) => CoA + ATP + palmitoleate  (lipid particle)
   Genes: C5DYF9_ZYGRC

38. fatty-acid--CoA ligase (octadecanoate), lipid particle (r_2204), EC 6.2.1.3
   CoA + ATP + stearate => diphosphate + AMP + stearoyl-CoA  (lipid particle)
   Genes: C5DYF9_ZYGRC

39. fatty-acid--CoA ligase (octadecanoate), lipid particle (reversible) (r_2204_REV), EC 6.2.1.3
   diphosphate + AMP + stearoyl-CoA => CoA + ATP + stearate  (lipid particle)
   Genes: C5DYF9_ZYGRC

40. fatty-acid--CoA ligase (octadecenoate), lipid particle (r_2205), EC 6.2.1.3
   CoA + ATP + oleate => diphosphate + AMP + oleoyl-CoA  (lipid particle)
   Genes: C5DYF9_ZYGRC

41. fatty-acid--CoA ligase (octadecenoate), lipid particle (reversible) (r_2205_REV), EC 6.2.1.3
   diphosphate + AMP + oleoyl-CoA => CoA + ATP + oleate  (lipid particle)
   Genes: C5DYF9_ZYGRC

42. fatty-acid--CoA ligase (hexadecenoate), peroxisome (r_2206), EC 6.2.1.3
   ATP + CoA + palmitoleate => AMP + diphosphate + palmitoleoyl-CoA(4-)  (peroxisome)
   Genes: C5DWJ0_ZYGRC

43. fatty-acid--CoA ligase (hexadecenoate), peroxisome (reversible) (r_2206_REV), EC 6.2.1.3
   AMP + diphosphate + palmitoleoyl-CoA(4-) => ATP + CoA + palmitoleate  (peroxisome)
   Genes: C5DWJ0_ZYGRC

44. fatty-acid--CoA ligase (octadecanoate), peroxisome (r_2207), EC 6.2.1.3
   ATP + CoA + stearate => AMP + diphosphate + stearoyl-CoA  (peroxisome)
   Genes: C5DWJ0_ZYGRC

45. fatty-acid--CoA ligase (octadecanoate), peroxisome (reversible) (r_2207_REV), EC 6.2.1.3
   AMP + diphosphate + stearoyl-CoA => ATP + CoA + stearate  (peroxisome)
   Genes: C5DWJ0_ZYGRC

46. fatty-acid--CoA ligase (octadecenoate), peroxisome (r_2208), EC 6.2.1.3
   ATP + CoA + oleate => AMP + diphosphate + oleoyl-CoA  (peroxisome)
   Genes: C5DWJ0_ZYGRC

47. fatty-acid--CoA ligase (octadecenoate), peroxisome (reversible) (r_2208_REV), EC 6.2.1.3
   AMP + diphosphate + oleoyl-CoA => ATP + CoA + oleate  (peroxisome)
   Genes: C5DWJ0_ZYGRC

48. fatty-acid--CoA ligase (arachidate), cell envelope (r_2209), EC 6.2.1.3
   ATP + CoA + arachidate => AMP + diphosphate + icosanoyl-CoA  (cell envelope)
   Genes: C5DYF9_ZYGRC

49. fatty-acid--CoA ligase (arachidate), cell envelope (reversible) (r_2209_REV), EC 6.2.1.3
   AMP + diphosphate + icosanoyl-CoA => ATP + CoA + arachidate  (cell envelope)
   Genes: C5DYF9_ZYGRC

50. fatty-acid--CoA ligase (behenate), cell envelope (r_2210), EC 6.2.1.3
   ATP + CoA + behenate => AMP + diphosphate + docosanoyl-CoA  (cell envelope)
   Genes: C5DYF9_ZYGRC

51. fatty-acid--CoA ligase (behenate), cell envelope (reversible) (r_2210_REV), EC 6.2.1.3
   AMP + diphosphate + docosanoyl-CoA => ATP + CoA + behenate  (cell envelope)
   Genes: C5DYF9_ZYGRC

52. fatty-acid--CoA ligase (lignoceric acid), cell envelope (r_2211), EC 6.2.1.3
   ATP + CoA + lignoceric acid => AMP + diphosphate + tetracosanoyl-CoA  (cell envelope)
   Genes: C5DYF9_ZYGRC

53. fatty-acid--CoA ligase (lignoceric acid), cell envelope (reversible) (r_2211_REV), EC 6.2.1.3
   AMP + diphosphate + tetracosanoyl-CoA => ATP + CoA + lignoceric acid  (cell envelope)
   Genes: C5DYF9_ZYGRC

54. fatty-acid--CoA ligase (cerotic acid), cell envelope (r_2212), EC 6.2.1.3
   ATP + CoA + cerotic acid => AMP + diphosphate + hexacosanoyl-CoA  (cell envelope)
   Genes: C5DYF9_ZYGRC

55. fatty-acid--CoA ligase (cerotic acid), cell envelope (reversible) (r_2212_REV), EC 6.2.1.3
   AMP + diphosphate + hexacosanoyl-CoA => ATP + CoA + cerotic acid  (cell envelope)
   Genes: C5DYF9_ZYGRC